Vesicle trafficking > post-Golgi trafficking > clathrin coated vesicle (CCV) machinery > AP-5 cargo adaptor complex > large subunit zeta (AP5Z)
Durio zibethinus, MapMan bin assignment (PLAZA 5.0)

Identifier: 22.3.1.6.1
Parent bin: Vesicle trafficking > post-Golgi trafficking > clathrin coated vesicle (CCV) machinery > AP-5 cargo adaptor complex

Genes assigned to this bin (2):
- Duzib213G0074
- Duzib268G0905
